Pathway: Base excision repair - Megasphaera elsdenii
KEGG pathway med03410
Organism: Megasphaera elsdenii (Prokaryotes > Bacteria > other Bacillota > Megasphaera)
Genes are placed on KEGG's reference pathway by orthology. The organism may not use every step.
Class: Genetic Information Processing > Replication and repair

[Genes]
- MELS_2162: endonuclease III [K10773; EC 3.2.2.-, 4.2.99.18]
- MELS_2150: A/G-specific adenine glycosylase [K03575; EC 3.2.2.31]
- MELS_0473: putative 3-methyladenine DNA glycosylase [K03652; EC 3.2.2.21]
- MELS_1386: formamidopyrimidine-DNA glycosylase [K10563; EC 3.2.2.23, 4.2.99.18]
- MELS_0756: uracil-DNA glycosylase [K21929; EC 3.2.2.27]
- MELS_1913: exodeoxyribonuclease III [K01142; EC 3.1.11.2]
- MELS_2208: probable endonuclease 4 [K01151; EC 3.1.21.2]
- MELS_2042: single-stranded-DNA-specific exonuclease RecJ [K07462; EC 3.1.-.-]
- MELS_1890: DNA ligase [K01972; EC 6.5.1.2]
